Apoptosis - fly - Mus pahari (shrew mouse)
KEGG pathway mpah04214
Organism: Mus pahari (shrew mouse) (Eukaryotes > Animals > Mammals > Rodents)
Derived from the reference map by orthology, which does not show that the pathway is active here.
Class: Cellular Processes > Cell growth and death

[Interactions and regulation (reference wiring, genes placed by orthology)]
Elf4/Elf2/Elf1 induces expression of Casp7.
Prdx4/Prdx2 inhibits Xiap.
Xiap inhibits Casp7 and Traf4.
Casp7 inhibits Btf3l4/Btf3/110323199 [EGD1], Lmnb2/Lmnb1, Eif5/110333478 [EIF5] and Parp1.
Traf4 activates Map3k5.
Map3k5 indirectly activates Mapk8/Mapk10/Mapk9.
Mapk8/Mapk10/Mapk9 activates Jun by phosphorylation.
Jun induces expression of Dusp10.
Dusp10 inhibits Mapk8/Mapk10/Mapk9.
Atf4 inhibits and represses expression of Xiap.
Htra2 inhibits Xiap.
Casp8 activates Casp7.
Egfr activates Kras.
Kras activates Braf.
Braf activates Mapk3/Mapk1.
The complex of Stk3 + Sav1 + Lats2/Lats1 inhibits and represses expression of Xiap.
Atm activates Tp63.
Atr activates Tp63.
Traf6 activates the complex of Tab2 + Map3k7.
Map3k7 activates Map2k7 by phosphorylation.
Map2k7 activates Mapk8/Mapk10/Mapk9 by phosphorylation.

[Genes]
110323199: nascent polypeptide-associated complex subunit beta [K01527]
Btf3l4 (110323358): nascent polypeptide-associated complex subunit beta [K01527]
Btf3 (110328979): nascent polypeptide-associated complex subunit beta [K01527]
Apaf1 (110326877): apoptotic protease-activating factor 1 isoform X1 [K02084]
Bok (110322127): Bcl-2-related ovarian killer protein [K02561]
Traf6 (110318382): TNF receptor-associated factor 6 [K03175; EC 2.3.2.27]
Eif5 (110324372): eukaryotic translation initiation factor 5 isoform X1 [K03262]
110333478: LOW QUALITY PROTEIN: eukaryotic translation initiation factor 5-like [K03262]
Prdx4 (110313523): peroxiredoxin-4 isoform X1 [K03386; EC 1.11.1.24]
Prdx2 (110337782): peroxiredoxin-2 [K03386; EC 1.11.1.24]
Egfr (110330480): epidermal growth factor receptor isoform X1 [K04361; EC 2.7.10.1]
Braf (110316269): serine/threonine-protein kinase B-raf [K04365; EC 2.7.11.1]
Mapk3 (110320020): mitogen-activated protein kinase 3 isoform X1 [K04371; EC 2.7.11.24]
Mapk1 (110329343): mitogen-activated protein kinase 1 isoform X1 [K04371; EC 2.7.11.24]
Atf4 (110334651): cyclic AMP-dependent transcription factor ATF-4 [K04374]
Casp7 (110328167): caspase-7 [K04397; EC 3.4.22.60]
Casp8 (110321675): caspase-8 isoform X1 [K04398; EC 3.4.22.61]
Tab2 (110338176): LOW QUALITY PROTEIN: TGF-beta-activated kinase 1 and MAP3K7-binding protein 2 [K04404]
Stk3 (110334720): serine/threonine-protein kinase 3 isoform X1 [K04412]
Map3k5 (110337870): mitogen-activated protein kinase kinase kinase 5 isoform X1 [K04426; EC 2.7.11.25]
Map3k7 (110338656): mitogen-activated protein kinase kinase kinase 7 isoform X1 [K04427; EC 2.7.11.25]
Map2k7 (110336400): dual specificity mitogen-activated protein kinase kinase 7 isoform X1 [K04431; EC 2.7.12.2]
Mapk8 (110325466): mitogen-activated protein kinase 8 isoform X1 [K04440; EC 2.7.11.24]
Mapk10 (110330449): mitogen-activated protein kinase 10 isoform X1 [K04440; EC 2.7.11.24]
Mapk9 (110332652): mitogen-activated protein kinase 9 isoform X1 [K04440; EC 2.7.11.24]
Jun (110323252): transcription factor AP-1 [K04448]
Xiap (110313538): E3 ubiquitin-protein ligase XIAP isoform X1 [K04725; EC 2.3.2.27]
Aifm1 (110313484): apoptosis-inducing factor 1, mitochondrial isoform X1 [K04727; EC 1.-.-.-]
Atm (110327456): serine-protein kinase ATM isoform X1 [K04728; EC 2.7.11.1]
Tspo (110334934): translocator protein [K05770]
Mfn2 (110322845): mitofusin-2 [K06030; EC 3.6.5.-]
Atr (110327928): serine/threonine-protein kinase ATR isoform X1 [K06640; EC 2.7.11.1]
Lmnb2 (110326353): lamin-B2 isoform X1 [K07611]
Lmnb1 (110333134): lamin-B1 [K07611]
Kras (110316221): GTPase KRas isoform X1 [K07827]
Rhot1 (110331833): mitochondrial Rho GTPase 1 [K07870; EC 3.6.5.-]
Htra2 (110317283): serine protease HTRA2, mitochondrial isoform X1 [K08669; EC 3.4.21.108]
110316223: cytochrome c [K08738]
110317786: cytochrome c [K08738]
110332378: cytochrome c-like [K08738]
Lats2 (110325918): serine/threonine-protein kinase LATS2 isoform X1 [K08791; EC 2.7.11.1]
Lats1 (110338161): serine/threonine-protein kinase LATS1 [K08791; EC 2.7.11.1]
Elf4 (110313658): E74-like factor 1/2/4 [K09428]
Elf2 (110320100): E74-like factor 1/2/4 [K09428]
Elf1 (110325543): E74-like factor 1/2/4 [K09428]
Traf4 (110331517): TNF receptor-associated factor 4 [K09848]
Tp63 (110329759): tumor protein 63 isoform X1 [K10149]
Birc6 (110335497): baculoviral IAP repeat-containing protein 6 [K10586; EC 2.3.2.23]
Sav1 (110324307): protein salvador homolog 1 [K16686]
Dnm1l (110329377): dynamin-1-like protein isoform X1 [K17065; EC 3.6.5.5]
Dusp10 (110322151): dual specificity protein phosphatase 10 [K20216; EC 3.1.3.16, 3.1.3.48]
Parp1 (110322074): poly [ADP-ribose] polymerase 1 [K24070; EC 2.4.2.30]
